A KEGG organism pathway
Organism: Dehalogenimonas sp. WBC-2 (Prokaryotes > Bacteria > Chloroflexota > Dehalogenimonas)
Genes are placed on KEGG's reference pathway by orthology. The organism may not use every step.

Reaction sequence 1
1. L-Serine <=> O-Acetyl-L-serine. L-Serine + Acetyl-CoA <=> O-Acetyl-L-serine + CoA (R00586, EC 2.3.1.30). Catalysed by serine O-acetyltransferase: DGWBC_1601.
2. O-Acetyl-L-serine + Hydrogen sulfide => L-Cysteine. O-Acetyl-L-serine + Hydrogen sulfide <=> L-Cysteine + Acetate (R00897, EC 2.5.1.47). Catalysed by cysteine synthase: DGWBC_1282, DGWBC_0013.

Reaction sequence 2 (genes listed for only part of it)
1. L-Aspartate => 4-Phospho-L-aspartate. ATP + L-Aspartate <=> ADP + 4-Phospho-L-aspartate (R00480, EC 2.7.2.4). Catalysed by aspartate kinase: DGWBC_0149.
2. 4-Phospho-L-aspartate => L-Aspartate 4-semialdehyde. L-Aspartate 4-semialdehyde + Orthophosphate + NADP+ <=> 4-Phospho-L-aspartate + NADPH + H+ (R02291, EC 1.2.1.11). Catalysed by aspartate-semialdehyde dehydrogenase: DGWBC_1108.
3. L-Aspartate 4-semialdehyde <=> L-Homoserine. L-Homoserine + NAD+ <=> L-Aspartate 4-semialdehyde + NADH + H+ (R01773, EC 1.1.1.3). Catalysed by homoserine dehydrogenase: DGWBC_0661. Alternatively: L-Homoserine + NADP+ <=> L-Aspartate 4-semialdehyde + NADPH + H+ (R01775, EC 1.1.1.3). Catalysed by homoserine dehydrogenase: DGWBC_0661.
4. L-Homoserine <=> O-Succinyl-L-homoserine. Succinyl-CoA + L-Homoserine <=> CoA + O-Succinyl-L-homoserine (R01777, EC 2.3.1.46). Catalysed by homoserine O-acetyltransferase/O-succinyltransferase: DGWBC_0011.
5. O-Succinyl-L-homoserine => L-Cystathionine. Reaction R03260. No gene is listed for this step.
6. From the product of step 3: L-Homoserine => O-Phospho-L-homoserine. Reaction R01771. No gene is listed for this step.
7. O-Phospho-L-homoserine => L-Cystathionine. Reaction R13363. No gene is listed for this step.
8. L-Cystathionine => L-Homocysteine. L-Cystathionine + H2O <=> L-Homocysteine + Ammonia + Pyruvate (R01286, EC 4.4.1.13). Catalysed by cysteine-S-conjugate beta-lyase: bsu_patB (DGWBC_1451).
9. L-Homocysteine => L-Methionine. Reaction R00946 or R04405. No gene is listed for this step.

Reaction sequence 3 (genes listed for only part of it)
1. L-Methionine => S-Adenosyl-L-methionine. Orthophosphate + Diphosphate + S-Adenosyl-L-methionine <=> ATP + L-Methionine + H2O (R00177, EC 2.5.1.6). Catalysed by S-adenosylmethionine synthetase: DGWBC_0613, DGWBC_0515.
2. S-Adenosyl-L-methionine => S-Adenosyl-L-homocysteine. Reaction R04858. No gene is listed for this step.
3. S-Adenosyl-L-homocysteine => L-Homocysteine. S-Adenosyl-L-homocysteine + H2O <=> Adenosine + L-Homocysteine (R00192, EC 3.13.2.1). Catalysed by adenosylhomocysteinase: DGWBC_0516.
4. L-Serine + L-Homocysteine => L-Cystathionine. Reaction R01290. No gene is listed for this step.

Further reactions
5'-Methylthioadenosine => S-Methyl-5-thio-D-ribose 1-phosphate. 5'-Methylthioadenosine + Orthophosphate <=> Adenine + S-Methyl-5-thio-D-ribose 1-phosphate (R01402, EC 2.4.2.28). Catalysed by 5'-methylthioadenosine phosphorylase: DGWBC_0520.
S-Methyl-5-thio-D-ribose 1-phosphate <=> S-Methyl-5-thio-D-ribulose 1-phosphate (R04420, EC 5.3.1.23). Catalysed by methylthioribose-1-phosphate isomerase: DGWBC_1242.
2-Hydroxy-3-keto-5-methylthiopentenyl-1-phosphate => 1,2-Dihydroxy-5-(methylthio)pent-1-en-3-one. 2-Hydroxy-3-keto-5-methylthiopentenyl-1-phosphate + H2O <=> 1,2-Dihydroxy-5-(methylthio)pent-1-en-3-one + Orthophosphate (R07394, EC 3.1.3.87). Catalysed by 2-hydroxy-3-keto-5-methylthiopentenyl-1-phosphate phosphatase: DGWBC_0872.
Methanethiol => L-Methionine. O-Acetyl-L-homoserine + Methanethiol <=> L-Methionine + Acetate (R00651, EC 2.5.1.49). Catalysed by O-acetylhomoserine (thiol)-lyase: DGWBC_0010.
L-Aspartate 4-semialdehyde => L-Homocysteine. Hydrogen sulfide + L-Aspartate 4-semialdehyde + 2 Reduced ferredoxin + 2 H+ <=> L-Homocysteine + H2O + 2 Oxidized ferredoxin (R12505, EC 2.8.1.16). Catalysed by L-aspartate semialdehyde sulfurtransferase: DGWBC_0778; L-aspartate semialdehyde sulfurtransferase ferredoxin: DGWBC_0777.
L-Homoserine => O-Acetyl-L-homoserine. Acetyl-CoA + L-Homoserine <=> CoA + O-Acetyl-L-homoserine (R01776, EC 2.3.1.31). Catalysed by homoserine O-acetyltransferase/O-succinyltransferase: DGWBC_0011.
O-Acetyl-L-homoserine => L-Homocysteine. O-Acetyl-L-homoserine + Hydrogen sulfide <=> L-Homocysteine + Acetate (R01287, EC 2.5.1.49). Catalysed by O-acetylhomoserine (thiol)-lyase: DGWBC_0010.
O-Acetyl-L-homoserine => L-Homocysteine. O-Acetyl-L-homoserine + Thiosulfate + Thioredoxin + H+ <=> L-Homocysteine + Sulfite + Thioredoxin disulfide + Acetate (R02026). Catalysed by O-acetylhomoserine (thiol)-lyase: DGWBC_0010.
2-Oxobutanoate <=> (S)-2-Aminobutanoate. (S)-2-Aminobutanoate + 2-Oxoglutarate <=> 2-Oxobutanoate + L-Glutamate (R10991, EC 2.6.1.42). Catalysed by branched-chain amino acid aminotransferase: DGWBC_0198.
L-Cysteine <=> Pyruvate. L-Cysteine + H2O <=> Hydrogen sulfide + Pyruvate + Ammonia (R00782, EC 4.4.1.13). Catalysed by cysteine-S-conjugate beta-lyase: bsu_patB.
L-Cysteine <=> D-Cysteine (R00903, EC 5.1.1.10). Catalysed by amino-acid racemase: DGWBC_0244.
L-Cystine => Thiocysteine. L-Cystine + H2O <=> Pyruvate + Ammonia + Thiocysteine (R02408, EC 4.4.1.13). Catalysed by cysteine-S-conjugate beta-lyase: bsu_patB.
3-Phosphonooxypyruvate <=> 3-Phospho-D-glycerate. 3-Phospho-D-glycerate + NAD+ <=> 3-Phosphonooxypyruvate + NADH + H+ (R01513, EC 1.1.1.95). Catalysed by D-3-phosphoglycerate dehydrogenase / 2-oxoglutarate reductase: DGWBC_1098.
O-Phospho-L-serine => L-Cysteine. O-Phospho-L-serine + Hydrogen sulfide <=> L-Cysteine + Orthophosphate (R07274, EC 2.5.1.47). Catalysed by cysteine synthase: DGWBC_1282, DGWBC_0013.
(2R)-3-Sulfolactate <=> 3-Sulfopyruvate. (2R)-3-Sulfolactate + NAD+ <=> 3-Sulfopyruvate + NADH + H+ (R07136, EC 1.1.1.37). Catalysed by malate dehydrogenase: DGWBC_1316.

The pathway described above: Cysteine and methionine metabolism - Dehalogenimonas sp. WBC-2
KEGG pathway dew00270
Class: Metabolism > Amino acid metabolism

Cysteine and methionine are sulfur-containing amino acids. Cysteine is synthesized from serine through different pathways in different organism groups. In bacteria and plants, cysteine is converted from serine (via acetylserine) by transfer of hydrogen sulfide. In animals, methionine-derived homocysteine is used as sulfur source and its condensation product with serine (cystathionine) is converted to cysteine. Cysteine is metabolized to pyruvate in multiple routes. Methionine is an essential amino acid, which animals cannot synthesize. In bacteria and plants, methionine is synthesized from aspartate. S-Adenosylmethionine (SAM), synthesized from methionine and ATP, is a methyl group donor in many important transfer reactions including DNA methylation for regulation of gene expression. SAM may also be used to regenerate methionine in the methionine salvage pathway.

Modules complete in this genome
Cysteine biosynthesis, serine => cysteine (M00021)
